# RNA processing > pre-mRNA splicing > spliceosome-associated non-snRNP MOS4-associated complex (MAC) > core components > component MAC3

Organism: Brassica rapa
Source: MapMan bin assignment (PLAZA 5.0)

Genes assigned to this bin (4):
- BraA04t18067Z
- BraA05t20162Z
- BraA08t35589Z
- BraA10t42562Z

Identifier: 16.2.5.1.4
Parent bin: RNA processing > pre-mRNA splicing > spliceosome-associated non-snRNP MOS4-associated complex (MAC) > core components
